Organism: Ceratophyllum demersum
Source: MapMan bin assignment (PLAZA 5.0)

Genes assigned to this bin (2):
- CDE12G0116
- CDE01G0816

MapMan bin: Coenzyme metabolism > coenzyme A biosynthesis > phosphopantetheine adenylyl transferase
Identifier: 7.4.5
Parent bin: Coenzyme metabolism > coenzyme A biosynthesis
